A KEGG organism pathway
Organism: Dokdonia donghaensis (Prokaryotes > Bacteria > Bacteroidota > Dokdonia)
Derived from the reference map by orthology, which does not show that the pathway is active here.

Genes:
  cph1_10 (I597_2681): Phytochrome-like protein cph1 [K13924; EC 2.1.1.80, 3.1.1.61]

Name of this pathway: Bacterial chemotaxis - Dokdonia donghaensis
KEGG pathway ddo02030
Class: Cellular Processes > Cell motility

Chemotaxis is the process by which cells sense chemical gradients in their environment and then move towards more favorable conditions. In chemotaxis, events at the receptors control autophosphorylation of the CheA histidine kinase, and the phosphohistidine is the substrate for the response regulator CheY, which catalyzes the transfer of the phosphoryl group to a conserved aspartate. The resulting CheY-P can interact with the switch mechanism in the motor. This interaction causes a change in behavior, such as in direction or speed of rotation of flagella.
